Adenosylcobalamin biosynthesis in Guyparkeria halophila

Class: Cofactor biosynthesis. Proteins placed by automatic annotation (unreviewed entries).

Sub-pathway: adenosylcobalamin from cob(II)yrinate a,c-diamide
Step 2 of 7: corrinoid adenosyltransferase (EC 2.5.1.17). Genes: GM160_07565 (A0A6I6D1K1)
  2 cob(II)alamin + reduced [electron-transfer flavoprotein] + 2 ATP = 2 adenosylcob(III)alamin + 2 triphosphate + oxidized [electron-transfer flavoprotein] + 3 H(+) [RHEA:28671]
  2 cob(II)yrinate a,c diamide + reduced [electron-transfer flavoprotein] + 2 ATP = 2 adenosylcob(III)yrinate a,c-diamide + 2 triphosphate + oxidized [electron-transfer flavoprotein] + 3 H(+) [RHEA:11528]

Sub-pathway: precorrin-2 from uroporphyrinogen III
Step 1 of 1: uroporphyrinogen-III C-methyltransferase (EC 2.1.1.107); precorrin-2 dehydrogenase (EC 1.3.1.76); sirohydrochlorin ferrochelatase (EC 4.99.1.4). Genes: cobA (GM160_08215, A0A6I6CZM1)
  uroporphyrinogen III + 2 S-adenosyl-L-methionine = precorrin-2 + 2 S-adenosyl-L-homocysteine + H(+) [RHEA:32459]
  precorrin-2 + NAD(+) = sirohydrochlorin + NADH + 2 H(+) [RHEA:15613]
  siroheme + 2 H(+) = sirohydrochlorin + Fe(2+) [RHEA:24360]
